KDO(2)-lipid A biosynthesis in Limibacillus halophilus

Class: Glycolipid biosynthesis. Proteins placed by automatic annotation (unreviewed entries).

Other members. Genes: acpP (FHR98_001360, A0A839SQJ7)
